beta-Alanine metabolism - Misgurnus anguillicaudatus (oriental weatherfish)
KEGG pathway manu00410
Organism: Misgurnus anguillicaudatus (oriental weatherfish) (Eukaryotes > Animals > Fishes > Cypriniformes)
The steps and any description are KEGG's general ones. This genome's genes are matched to them by orthology.
Class: Metabolism > Metabolism of other amino acids

[Pyrimidine degradation, uracil => beta-alanine, thymine => 3-aminoisobutanoate (module M00046, complete in this genome)]
1) Uracil <=> 5,6-Dihydrouracil. 5,6-Dihydrouracil + NADP+ <=> Uracil + NADPH + H+ (R00978, EC 1.3.1.2). Catalysed by dihydropyrimidine dehydrogenase (NADP+): dpydb (129442391).
2) 5,6-Dihydrouracil <=> 3-Ureidopropionate. 5,6-Dihydrouracil + H2O <=> 3-Ureidopropionate (R02269, EC 3.5.2.2). Catalysed by dihydropyrimidinase: dpys (129448609).
3) 3-Ureidopropionate <=> beta-Alanine. 3-Ureidopropionate + H2O <=> beta-Alanine + CO2 + Ammonia (R00905, EC 3.5.1.6). Catalysed by beta-ureidopropionase: upb1 (129414109).
4) New starting compound: Thymine => (R)-5,6-Dihydrothymine. (R)-5,6-Dihydrothymine + NADP+ <=> Thymine + NADPH + H+ (R01415, EC 1.3.1.2). Catalysed by dihydropyrimidine dehydrogenase (NADP+): dpydb.
5) (R)-5,6-Dihydrothymine => (R)-3-Ureidoisobutyrate. (R)-5,6-Dihydrothymine + H2O <=> (R)-3-Ureidoisobutyrate (R03055, EC 3.5.2.2). Catalysed by dihydropyrimidinase: dpys.
6) (R)-3-Ureidoisobutyrate => (R)-3-Amino-2-methylpropanoate. (R)-3-Ureidoisobutyrate + H2O <=> (R)-3-Amino-2-methylpropanoate + CO2 + Ammonia (R04666, EC 3.5.1.6). Catalysed by beta-ureidopropionase: upb1.

[Malonate semialdehyde pathway, propanoyl-CoA => acetyl-CoA (module M00013, partly present)]
1) Propanoyl-CoA <=> Propenoyl-CoA. Electron-transferring flavoprotein + Propanoyl-CoA <=> Reduced electron-transferring flavoprotein + Propenoyl-CoA (R04432, EC 1.3.8.1). Catalysed by butyryl-CoA dehydrogenase: acads (129446523). Alternatively: Propanoyl-CoA + Oxygen <=> Propenoyl-CoA + Hydrogen peroxide (R12356, EC 1.3.3.6). Catalysed by acyl-CoA oxidase: acox3 (129448806).
2) Propenoyl-CoA <=> 3-Hydroxypropionyl-CoA. 3-Hydroxypropionyl-CoA <=> Propenoyl-CoA + H2O (R03045, EC 4.2.1.17). Catalysed by enoyl-CoA hydratase: echs1 (129416686); enoyl-CoA hydratase / 3-hydroxyacyl-CoA dehydrogenase / 3,2-trans-enoyl-CoA isomerase: ehhadh (129452342); enoyl-CoA hydratase / long-chain 3-hydroxyacyl-CoA dehydrogenase: hadhab (129417841), hadhaa (129429768).
3) 3-Hydroxypropionyl-CoA <=> 3-Hydroxypropanoate. 3-Hydroxypropanoate + CoA <=> 3-Hydroxypropionyl-CoA + H2O (R03158, EC 3.1.2.4). Catalysed by 3-hydroxyisobutyryl-CoA hydrolase: hibch (141350148).
4) 3-Hydroxypropanoate <=> 3-Oxopropanoate. Reaction R01608. No gene is listed for this step.
5) 3-Oxopropanoate => Acetyl-CoA. Reaction R00705 or R00706. No gene is listed for this step.

[Further reactions]
- beta-Alanine <=> 3-Oxopropanoate. beta-Alanine + 2-Oxoglutarate <=> 3-Oxopropanoate + L-Glutamate (R00908, EC 2.6.1.19). Catalysed by 4-aminobutyrate aminotransferase / (S)-3-amino-2-methylpropionate transaminase: abat (129436182).
- Carnosine => beta-Alanine + L-Histidine. Carnosine + H2O <=> beta-Alanine + L-Histidine (R01166, EC 3.4.13.18). Catalysed by cytosolic nonspecific dipeptidase: cndp2 (129455653).
- L-Aspartate => beta-Alanine. L-Aspartate <=> beta-Alanine + CO2 (R00489, EC 4.1.1.11, 4.1.1.15). Catalysed by glutamate decarboxylase: gad2 (129426261), gad3 (129442178), gad1b (129450801), gad1a (129452232); sulfinoalanine decarboxylase / aspartate 1-decarboxylase: csad (129431366).
- Malonyl-CoA => Acetyl-CoA. Malonyl-CoA <=> Acetyl-CoA + CO2 (R00233, EC 4.1.1.9). Catalysed by malonyl-CoA decarboxylase: mlycd (129419367).
- Spermine => Spermidine + 3-Aminopropanal. Spermine + Oxygen + H2O <=> Spermidine + 3-Aminopropanal + Hydrogen peroxide (R09076, EC 1.5.3.16). Catalysed by spermine oxidase: smox (129444243).
- 3-Aminopropanal => beta-Alanine. 3-Aminopropanal + NAD+ + H2O <=> beta-Alanine + NADH + H+ (R00904, EC 1.2.1.3, 1.2.1.5). Catalysed by aldehyde dehydrogenase (NAD+): aldh3a2b (129423425), aldh16a1 (129436073), aldh3a1 (129437936), aldh3a2a (129437938), 129440831; aldehyde dehydrogenase (NAD(P)+): aldh3b1 (129434828); aldehyde dehydrogenase family 9 member A1: 129414195, 129414196, aldh9a1b (129442685); aldehyde dehydrogenase family 7 member A1: aldh7a1 (129446086).
- 4-Aminobutyraldehyde => 4-Aminobutanoate. 4-Aminobutyraldehyde + NAD+ + H2O <=> 4-Aminobutanoate + NADH + H+ (R02549, EC 1.2.1.3). Catalysed by aldehyde dehydrogenase (NAD+): aldh3a2b, aldh16a1, aldh3a1, aldh3a2a, 129440831; aldehyde dehydrogenase family 9 member A1: 129414195, 129414196, aldh9a1b; aldehyde dehydrogenase family 7 member A1: aldh7a1.
- 1,3-Diaminopropane => 3-Aminopropanal. 1,3-Diaminopropane + Oxygen + H2O <=> 3-Aminopropanal + Ammonia + Hydrogen peroxide (R03139, EC 1.4.3.21). Catalysed by primary-amine oxidase: aoc2 (129435731).

[Modules complete in this genome]
- Pyrimidine degradation, uracil => beta-alanine, thymine => 3-aminoisobutanoate (M00046)
